# Multi-process regulation > phosphatidylinositol and inositol phosphate system > degradation > phosphoinositide 3-phosphatase (PTEN)

Organism: Zea mays
Source: MapMan bin assignment (MapMan store resource 537)

Genes assigned to this bin (1):
- LOC103648286 (Phosphatidylinositol 345-trisphosphate 3-phosphatase and protein-tyrosine-phosphatase PTEN2A)

Identifier: 27.6.2.4
Parent bin: Multi-process regulation > phosphatidylinositol and inositol phosphate system > degradation
